A KEGG organism pathway
Organism: Paraburkholderia dioscoreae (Prokaryotes > Bacteria > Betaproteobacteria > Paraburkholderia)
The steps and any description are KEGG's general ones. This genome's genes are matched to them by orthology.

## Genes
  rpoB (PDMSB3_4088): DNA-directed RNA polymerase beta chain (Transcriptase beta chain) (RNA polymerase beta subunit) [K03043; EC 2.7.7.6]
  rpoC (PDMSB3_4087): DNA-directed RNA polymerase beta' chain (Transcriptase beta' chain) (RNA polymerase beta' subunit) [K03046; EC 2.7.7.6]
  rpoA (PDMSB3_4054): RNA polymerase, alpha subunit [K03040; EC 2.7.7.6]
  rpoZ (PDMSB3_3387): DNA-directed RNA polymerase subunit omega [K03060; EC 2.7.7.6]

This pathway is RNA polymerase - Paraburkholderia dioscoreae.
KEGG pathway pdio03020
Class: Genetic Information Processing > Transcription
